One subsystem of EMBL GEMs Brevibacterium sandarakinum DSM 22082, a genome-scale metabolic model of Brevibacterium sandarakinum DSM 22082: 54 reactions and 30 genes.
The model file names no subsystems; reactions are grouped by the subsystem or pathway that their identifiers have in BiGG, VMH, KEGG or MetaCyc, so a group may be only a fragment of its pathway.

- 3-Oxooctadecanoyl-CoA + Coenzyme A ⇌ Acetyl-CoA + Palmitoyl-CoA (n-C16:0CoA) in the cytosol. Acetyl-CoA acyltransferase (hexadecanoyl-CoA), (r), encoded by WP_092105497.1 or WP_092108269.1.
- 2 Acetyl-CoA ⇌ Acetoacetyl-CoA + Coenzyme A in the cytosol. Acetyl-CoA C-acetyltransferase (EC 2.3.1.9), encoded by WP_092101669.1 or WP_092104804.1 or WP_092105497.1 or WP_092105575.1 or WP_092108269.1 or WP_092109559.1.
- Acetoacetyl-CoA + H+ + Nicotinamide adenine dinucleotide - reduced ⇌ (S)-3-Hydroxybutanoyl-CoA + Nicotinamide adenine dinucleotide in the cytosol. 3-hydroxyacyl-CoA dehydrogenase (acetoacetyl-CoA) (EC 1.1.1.35), encoded by WP_092104832.1 or WP_092106276.1.
- (S)-3-Hydroxybutanoyl-CoA ⇌ Crotonoyl-CoA + H2O in the cytosol. 3-hydroxyacyl-CoA dehydratase (3-hydroxybutanoyl-CoA) (EC 4.2.1.55), encoded by WP_092102552.1 or WP_092102910.1 or WP_092104127.1 or WP_092105342.1 or WP_092105507.1 or WP_092109130.1.
- Butanoyl-CoA + Flavin adenine dinucleotide oxidized ⇌ Crotonoyl-CoA + Flavin adenine dinucleotide reduced in the cytosol. Acyl-CoA dehydrogenase (butanoyl-CoA) (EC 1.3.99.3), encoded by WP_092102904.1 or WP_092103892.1 or WP_092104388.1 or WP_092105776.1 or WP_092105778.1 or WP_092108661.1.
- (S)-3-Hydroxybutanoyl-CoA + Nicotinamide adenine dinucleotide → Acetoacetyl-CoA + H+ + Nicotinamide adenine dinucleotide - reduced in the cytosol. 3-hydroxyacyl-CoA dehydrogenase (acetoacetyl-CoA) (EC 1.1.1.35), encoded by WP_092102655.1.
- Acetoacetyl-CoA + Coenzyme A → 2 Acetyl-CoA in the cytosol. 3-ketoacyl-CoA thiolase (EC 2.3.1.9), encoded by WP_092108269.1.
- Acetyl-CoA + Butanoyl-CoA ⇌ 3-Oxohexanoyl-CoA + Coenzyme A in the cytosol. Acetyl-CoA C-acyltransferase (butanoyl-CoA) (r) (EC 2.3.1.9), encoded by WP_092102659.1 or WP_092105497.1 or WP_092105575.1 or WP_092108269.1.
- 3-Oxohexanoyl-CoA + H+ + Nicotinamide adenine dinucleotide - reduced ⇌ (S)-3-Hydroxyhexanoyl-CoA + Nicotinamide adenine dinucleotide in the cytosol. 3-hydroxyacyl-CoA dehydrogenase (3-oxohexanoyl-CoA) (EC 1.1.1.35), encoded by WP_092104832.1 or WP_092106276.1.
- (S)-3-Hydroxyhexanoyl-CoA ⇌ H2O + Trans-Hex-2-enoyl-CoA in the cytosol. 3-hydroxyacyl-CoA dehydratase (3-hydroxyhexanoyl-CoA) (EC 4.2.1.74), encoded by WP_092102552.1 or WP_092102910.1 or WP_092104127.1 or WP_092105342.1 or WP_092105507.1 or WP_092105509.1 or WP_092109130.1.
- Flavin adenine dinucleotide oxidized + Hexanoyl-CoA (n-C6:0CoA) ⇌ Flavin adenine dinucleotide reduced + Trans-Hex-2-enoyl-CoA in the cytosol. Acyl-CoA dehydrogenase (hexanoyl-CoA) (EC 1.3.99.3), encoded by WP_092102904.1 or WP_092103892.1 or WP_092104388.1 or WP_092105776.1 or WP_092105778.1 or WP_092108661.1.
- (S)-3-Hydroxyhexanoyl-CoA + Nicotinamide adenine dinucleotide → 3-Oxohexanoyl-CoA + H+ + Nicotinamide adenine dinucleotide - reduced in the cytosol. 3-hydroxyacyl-CoA dehydrogenase (3-oxohexanoyl-CoA) (EC 1.1.1.35), encoded by WP_092102655.1.
- Acetyl-CoA + Hexanoyl-CoA (n-C6:0CoA) ⇌ 3-Oxooctanoyl-CoA + Coenzyme A in the cytosol. Acetyl-CoA C-acyltransferase (hexanoyl-CoA) (r) (EC 2.3.1.9), encoded by WP_092102659.1 or WP_092105497.1 or WP_092108269.1.
- 3-Oxooctanoyl-CoA + H+ + Nicotinamide adenine dinucleotide - reduced ⇌ (S)-3-Hydroxyoctanoyl-CoA + Nicotinamide adenine dinucleotide in the cytosol. 3-hydroxyacyl-CoA dehydrogenase (3-oxooctanoyl-CoA) (EC 1.1.1.35), encoded by WP_092104832.1 or WP_092106276.1.
- (S)-3-Hydroxyoctanoyl-CoA ⇌ H2O + Trans-Oct-2-enoyl-CoA in the cytosol. 3-hydroxyacyl-CoA dehydratase (3-hydroxyoctanoyl-CoA) (EC 4.2.1.74), encoded by WP_092102552.1 or WP_092102910.1 or WP_092104127.1 or WP_092105342.1 or WP_092105507.1 or WP_092105509.1 or WP_092109130.1.
- Flavin adenine dinucleotide oxidized + Octanoyl-CoA (n-C8:0CoA) ⇌ Flavin adenine dinucleotide reduced + Trans-Oct-2-enoyl-CoA in the cytosol. Acyl-CoA dehydrogenase (octanoyl-CoA) (EC 1.3.99.3), encoded by WP_092102904.1 or WP_092103892.1 or WP_092104388.1 or WP_092105776.1 or WP_092105778.1 or WP_092108661.1.
- (S)-3-Hydroxyoctanoyl-CoA + Nicotinamide adenine dinucleotide → 3-Oxooctanoyl-CoA + H+ + Nicotinamide adenine dinucleotide - reduced in the cytosol. 3-hydroxyacyl-CoA dehydrogenase (3-oxooctanoyl-CoA) (EC 1.1.1.35), encoded by WP_092102655.1.
- Acetyl-CoA + Octanoyl-CoA (n-C8:0CoA) ⇌ 3-Oxodecanoyl-CoA + Coenzyme A in the cytosol. Acetyl-CoA C-acyltransferase (octanoyl-CoA) (r) (EC 2.3.1.9), encoded by WP_092102659.1 or WP_092105497.1 or WP_092108269.1.
- 3-Oxodecanoyl-CoA + H+ + Nicotinamide adenine dinucleotide - reduced ⇌ (S)-3-Hydroxydecanoyl-CoA + Nicotinamide adenine dinucleotide in the cytosol. 3-hydroxyacyl-CoA dehydrogenase (3-oxodecanoyl-CoA) (EC 1.1.1.35), encoded by WP_092104832.1 or WP_092106276.1.
- (S)-3-Hydroxydecanoyl-CoA ⇌ Trans-Dec-2-enoyl-CoA + H2O in the cytosol. 3-hydroxyacyl-CoA dehydratase (3-hydroxydecanoyl-CoA) (EC 4.2.1.74), encoded by WP_092102552.1 or WP_092102910.1 or WP_092104127.1 or WP_092105342.1 or WP_092105507.1 or WP_092105509.1 or WP_092109130.1.
- Decanoyl-CoA (n-C10:0CoA) + Flavin adenine dinucleotide oxidized ⇌ Trans-Dec-2-enoyl-CoA + Flavin adenine dinucleotide reduced in the cytosol. Acyl-CoA dehydrogenase (decanoyl-CoA) (EC 1.3.99.3), encoded by WP_092102904.1 or WP_092103892.1 or WP_092104388.1 or WP_092105776.1 or WP_092105778.1 or WP_092108661.1.
- (S)-3-Hydroxydecanoyl-CoA + Nicotinamide adenine dinucleotide → 3-Oxodecanoyl-CoA + H+ + Nicotinamide adenine dinucleotide - reduced in the cytosol. 3-hydroxyacyl-CoA dehydrogenase (3-oxodecanoyl-CoA) (EC 1.1.1.35), encoded by WP_092102655.1.
- Acetyl-CoA + Dodecanoyl-CoA (n-C12:0CoA) ⇌ 3-Oxotetradecanoyl-CoA + Coenzyme A in the cytosol. Acetyl-CoA C-acyltransferase (dodecanoyl-CoA) (r) (EC 2.3.1.9), encoded by WP_092105497.1 or WP_092108269.1.
- 3-Oxotetradecanoyl-CoA + H+ + Nicotinamide adenine dinucleotide - reduced ⇌ (S)-3-Hydroxytetradecanoyl-CoA + Nicotinamide adenine dinucleotide in the cytosol. 3-hydroxyacyl-CoA dehydrogenase (3-oxotetradecanoyl-CoA) (EC 1.1.1.35), encoded by WP_092104832.1 or WP_092106276.1.
- (S)-3-Hydroxytetradecanoyl-CoA ⇌ H2O + Trans-Tetradec-2-enoyl-CoA in the cytosol. 3-hydroxyacyl-CoA dehydratase (3-hydroxytetradecanoyl-CoA) (EC 4.2.1.74), encoded by WP_092102552.1 or WP_092102910.1 or WP_092104127.1 or WP_092105342.1 or WP_092105507.1 or WP_092105509.1 or WP_092109130.1.
- Flavin adenine dinucleotide oxidized + Tetradecanoyl-CoA (n-C14:0CoA) ⇌ Flavin adenine dinucleotide reduced + Trans-Tetradec-2-enoyl-CoA in the cytosol. Acyl-CoA dehydrogenase (tetradecanoyl-CoA) (EC 1.3.99.3), encoded by WP_092102904.1 or WP_092103892.1 or WP_092104388.1 or WP_092105776.1 or WP_092105778.1 or WP_092108661.1.
- Tetradecenoyl-CoA (n-C14:1CoA) ⇌ Trans-Tetradec-2-enoyl-CoA in the cytosol. 3-cis-2-trans-enoyl-CoA isomerase (EC 5.3.3.8), encoded by WP_092102552.1 or WP_092104127.1 or WP_092105342.1 or WP_092109130.1.
- (S)-3-Hydroxytetradecanoyl-CoA + Nicotinamide adenine dinucleotide → 3-Oxotetradecanoyl-CoA + H+ + Nicotinamide adenine dinucleotide - reduced in the cytosol. 3-hydroxyacyl-CoA dehydrogenase (3-oxotetradecanoyl-CoA) (EC 1.1.1.35), encoded by WP_092102655.1.
- Acetyl-CoA + Tetradecanoyl-CoA (n-C14:0CoA) ⇌ 3-Oxohexadecanoyl-CoA + Coenzyme A in the cytosol. Acetyl-CoA C-acyltransferase (tetradecanoyl-CoA) (r) (EC 2.3.1.9), encoded by WP_092102659.1 or WP_092105497.1 or WP_092108269.1.
- 3-Oxohexadecanoyl-CoA + H+ + Nicotinamide adenine dinucleotide - reduced ⇌ (S)-3-Hydroxyhexadecanoyl-CoA + Nicotinamide adenine dinucleotide in the cytosol. 3-hydroxyacyl-CoA dehydrogenase (3-oxohexadecanoyl-CoA) (EC 1.1.1.35), encoded by WP_092104832.1 or WP_092106276.1.
- (S)-3-Hydroxyhexadecanoyl-CoA ⇌ H2O + Trans-Hexadec-2-enoyl-CoA in the cytosol. 3-hydroxyacyl-CoA dehydratase (3-hydroxyhexadecanoyl-CoA) (EC 4.2.1.74), encoded by WP_092102552.1 or WP_092102910.1 or WP_092104127.1 or WP_092105342.1 or WP_092105507.1 or WP_092105509.1 or WP_092109130.1.
- Flavin adenine dinucleotide oxidized + Palmitoyl-CoA (n-C16:0CoA) ⇌ Flavin adenine dinucleotide reduced + Trans-Hexadec-2-enoyl-CoA in the cytosol. Acyl-CoA dehydrogenase (hexadecanoyl-CoA) (EC 1.3.99.3), encoded by WP_092102904.1 or WP_092103892.1 or WP_092104388.1 or WP_092105776.1 or WP_092105778.1 or WP_092108661.1.
- Hexadecenoyl-CoA (n-C16:1CoA) ⇌ Trans-Hexadec-2-enoyl-CoA in the cytosol. 3-cis-2-trans-enoyl-CoA isomerase (EC 5.3.3.8), encoded by WP_092102552.1 or WP_092104127.1 or WP_092105342.1 or WP_092109130.1.
- (S)-3-Hydroxyhexadecanoyl-CoA + Nicotinamide adenine dinucleotide → 3-Oxohexadecanoyl-CoA + H+ + Nicotinamide adenine dinucleotide - reduced in the cytosol. 3-hydroxyacyl-CoA dehydrogenase (3-oxohexadecanoyl-CoA) (EC 1.1.1.35), encoded by WP_092102655.1.
- Acetyl-CoA + ATP + Bicarbonate → ADP + H+ + Malonyl-CoA + Phosphate in the cytosol. Acetyl-CoA carboxylase (EC 6.4.1.2), encoded by WP_092102361.1 and WP_092108128.1.
- Acyl carrier protein + Malonyl-CoA ⇌ Coenzyme A + Malonyl-[acyl-carrier protein] in the cytosol. Malonyl-CoA-ACP transacylase (EC 2.3.1.86), encoded by WP_092108488.1.
- Acetyl-ACP + H+ + Malonyl-[acyl-carrier protein] → Acyl carrier protein + Acetoacetyl-ACP + CO2 in the cytosol. Beta-ketoacyl-ACP synthase (EC 2.3.1.86), encoded by WP_092108492.1.
- Acyl carrier protein + Acetyl-CoA ⇌ Acetyl-ACP + Coenzyme A in the cytosol. Acetyl-CoA ACP transacylase (EC 2.3.1.86), encoded by WP_092105720.1 or WP_092108492.1 or (WP_009882400.1 and WP_092105720.1).
- Acetyl-CoA + H+ + Malonyl-[acyl-carrier protein] → Acetoacetyl-ACP + CO2 + Coenzyme A in the cytosol. Beta-ketoacyl-ACP synthase (2) (EC 2.3.1.180), encoded by WP_092105720.1 or WP_092108492.1.
- Dodecanoyl-ACP (n-C12:0ACP) + 2 H+ + Malonyl-[acyl-carrier protein] + Nicotinamide adenine dinucleotide phosphate - reduced → (R)-3-Hydroxytetradecanoyl-[acyl-carrier protein] + Acyl carrier protein + CO2 + Nicotinamide adenine dinucleotide phosphate in the cytosol. 3-hydroxy-myristoyl-ACP synthesis, encoded by WP_092107591.1 and WP_092108492.1.
- H+ + Malonyl-[acyl-carrier protein] → Acetyl-ACP + CO2 in the cytosol. Malonyl-ACP decarboxylase (EC 4.1.1.87), encoded by WP_092108492.1.
- Dodecanoyl-CoA (n-C12:0CoA) + Flavin adenine dinucleotide oxidized → Trans-Dodec-2-enoyl-CoA + Flavin adenine dinucleotide reduced in the cytosol. Acyl-CoA dehydrogenase (dodecanoyl-CoA) (EC 1.3.99.3), encoded by WP_092102904.1 or WP_092103892.1 or WP_092104388.1 or WP_092105776.1 or WP_092105778.1 or WP_092108661.1.
- (S)-3-Hydroxydodecanoyl-CoA ⇌ Trans-Dodec-2-enoyl-CoA + H2O in the cytosol. 3-hydroxyacyl-CoA dehydratase (3-hydroxydodecanoyl-CoA) (EC 4.2.1.74), encoded by WP_092102552.1 or WP_092102910.1 or WP_092104127.1 or WP_092105342.1 or WP_092109130.1.
- Flavin adenine dinucleotide oxidized + Stearoyl-CoA (n-C18:0CoA) ⇌ Flavin adenine dinucleotide reduced + Trans-Octadec-2-enoyl-CoA in the cytosol. Acyl-CoA dehydrogenase (octadecanoyl-CoA), encoded by WP_092102904.1 or WP_092103892.1 or WP_092104388.1 or WP_092105776.1 or WP_092105778.1 or WP_092108661.1.
- Octadecenoyl-CoA (n-C18:1CoA) ⇌ Trans-Octadec-2-enoyl-CoA in the cytosol. 3-cis-2-trans-enoyl-CoA isomerase (EC 5.3.3.8), encoded by WP_092102552.1 or WP_092104127.1 or WP_092105342.1 or WP_092109130.1.
- (S)-3-Hydroxyoctadecanoyl-CoA ⇌ H2O + Trans-Octadec-2-enoyl-CoA in the cytosol. 3-hydroxyacyl-CoA dehydratase (3-hydroxyoctadecanoyl-CoA) (EC 4.2.1.134), encoded by WP_092102552.1 or WP_092104127.1 or WP_092105342.1 or WP_092109130.1.
- 3-Oxooctadecanoyl-CoA + H+ + Nicotinamide adenine dinucleotide - reduced ⇌ (S)-3-Hydroxyoctadecanoyl-CoA + Nicotinamide adenine dinucleotide in the cytosol. 3-hydroxyacyl-CoA dehydrogenase (3-oxooctadecanoyl-CoA), peroxisomal (EC 1.1.1.35), encoded by WP_092104832.1 or WP_092106276.1.
- Glycerol 3-phosphate + 0.14 Cis-hexadec-9-enoyl-[acyl-carrier protein] (n-C16:1) + 0.04 Myristoyl-ACP (n-C14:0ACP) + Cis-octadec-11-enoyl-[acyl-carrier protein] (n-C18:1) + 0.72 Palmitoyl-ACP (n-C16:0ACP) + 0.1 Cis-tetradec-7-enoyl-[acyl-carrier protein] (n-C14:1) → 2 Acyl carrier protein + 0.02 Phosphatidate (E.coli) in the cytosol. Phosphatidic acid synthase (Ecoli), no gene assigned.
- CTP + H+ + 0.02 Phosphatidate (E.coli) ⇌ Diphosphate + 0.02 CDPdiacylglycerol (E coli) in the cytosol. CDP-Diacylglycerol synthetase (Ecoli), no gene assigned.
- L-Serine + 0.02 CDPdiacylglycerol (E coli) ⇌ CMP + H+ + 0.02 Phosphatidylserine (Ecoli) in the cytosol. Phosphatidylserine syntase (Ecoli), no gene assigned.
- H+ + 0.02 Phosphatidylserine (Ecoli) → CO2 + 0.02 Phosphatidylethanolamine (ecoli) in the cytosol. Phosphatidylserine decarboxylase (Ecoli) (EC 4.1.1.65), no gene assigned.
- 3-Oxododecanoyl-CoA + Coenzyme A → Acetyl-CoA + Decanoyl-CoA (n-C10:0CoA) in the cytosol. Acetyl-CoA C-acyltransferase (decanoyl-CoA) (r) (EC 2.3.1.9), encoded by WP_092105497.1 or WP_092108269.1.
- 3-Oxododecanoyl-CoA + H+ + Nicotinamide adenine dinucleotide - reduced ⇌ (S)-3-Hydroxydodecanoyl-CoA + Nicotinamide adenine dinucleotide in the cytosol. 3-hydroxyacyl-CoA dehydrogenase (3-oxododecanoyl-CoA) (EC 1.1.1.35), encoded by WP_092104832.1 or WP_092106276.1.
- (S)-3-Hydroxydodecanoyl-CoA + Nicotinamide adenine dinucleotide → 3-Oxododecanoyl-CoA + H+ + Nicotinamide adenine dinucleotide - reduced in the cytosol. 3-hydroxyacyl-CoA dehydrogenase (3-oxododecanoyl-CoA) (EC 1.1.1.35), encoded by WP_092102655.1.

Genes: WP_092101669.1, WP_092104804.1, WP_092105497.1, WP_092105575.1, WP_092108269.1, WP_092109559.1, WP_092102659.1, WP_092102361.1, WP_092108128.1, WP_092102904.1, WP_092103892.1, WP_092104388.1, WP_092105776.1, WP_092105778.1, WP_092108661.1, WP_092105720.1, WP_092108492.1, WP_009882400.1, WP_092102552.1, WP_092104127.1, WP_092105342.1, WP_092109130.1, WP_092102910.1, WP_092105507.1, WP_092105509.1, WP_092104832.1, WP_092106276.1, WP_092102655.1, WP_092107591.1, WP_092108488.1

Subsystem: Membrane Lipid Metabolism